A KEGG organism pathway
Organism: Stenotrophomonas forensis (Prokaryotes > Bacteria > other Gammaproteobacteria > Stenotrophomonas)
The steps and any description are KEGG's general ones. This genome's genes are matched to them by orthology.
Only part of this genome's gene assignments is listed here.

[Reactions]
Homogentisate => 4-Maleylacetoacetate. Homogentisate + Oxygen <=> 4-Maleylacetoacetate (R02519, EC 1.13.11.5). Catalysed by homogentisate 1,2-dioxygenase: hmgA (K5L94_20475).
4-Maleylacetoacetate <=> 4-Fumarylacetoacetate (R03181, EC 5.2.1.2). Catalysed by maleylacetoacetate isomerase: maiA (K5L94_02415).
4-Fumarylacetoacetate => Fumarate + Acetoacetate. Acetoacetate + Fumarate <=> 4-Fumarylacetoacetate + H2O (R01364, EC 3.7.1.2). Catalysed by fumarylacetoacetate (FAA) hydrolase: K5L94_02410.
Acrylamide => Acrylic acid. Acrylic acid + Ammonia <=> Acrylamide + H2O (R05551, EC 3.5.1.4). Catalysed by amidase: K5L94_04070.
2-Phenylacetamide => Phenylacetic acid. 2-Phenylacetamide + H2O <=> Phenylacetic acid + Ammonia (R02540, EC 3.5.1.4). Catalysed by amidase: K5L94_04070.

This pathway is Styrene degradation - Stenotrophomonas forensis.
KEGG pathway sfoe00643
Class: Metabolism > Xenobiotics biodegradation and metabolism
